Pathway: Nitrogen metabolism - Mediterraneibacter flintii 13CB18C
KEGG pathway mfln00910
Organism: Mediterraneibacter flintii 13CB18C
Projected from a reference pathway through KEGG orthologs, so not all of it need apply to this organism.
Only part of this genome's gene assignments is listed here.
Class: Metabolism > Energy metabolism

[Reactions]
L-Glutamate <=> Ammonia. L-Glutamate + NADP+ + H2O <=> 2-Oxoglutarate + Ammonia + NADPH + H+ (R00248, EC 1.4.1.4). Catalysed by glutamate dehydrogenase (NADP+): gdhA (Meflin_17490).
